L-histidine biosynthesis in Aspergillus cristatus

Class: Amino-acid biosynthesis. Proteins placed by automatic annotation (unreviewed entries).

Sub-pathway: L-histidine from 5-phospho-alpha-D-ribose 1-diphosphate
Step 1 of 9: ATP phosphoribosyltransferase (EC 2.4.2.17). Genes: SI65_07614 (A0A1E3B8B9)
  1-(5-phospho-beta-D-ribosyl)-ATP + diphosphate = 5-phospho-alpha-D-ribose 1-diphosphate + ATP [RHEA:18473]
Step 3 of 9: phosphoribosyl-AMP cyclohydrolase (EC 3.5.4.19); phosphoribosyl-ATP diphosphatase (EC 3.6.1.31); histidinol dehydrogenase (EC 1.1.1.23). Genes: SI65_05379 (A0A1E3BCR5)
  1-(5-phospho-beta-D-ribosyl)-5'-AMP + H2O = 1-(5-phospho-beta-D-ribosyl)-5-[(5-phospho-beta-D-ribosylamino)methylideneamino]imidazole-4-carboxamide [RHEA:20049]
  1-(5-phospho-beta-D-ribosyl)-ATP + H2O = 1-(5-phospho-beta-D-ribosyl)-5'-AMP + diphosphate + H(+) [RHEA:22828]
  L-histidinol + 2 NAD(+) + H2O = L-histidine + 2 NADH + 3 H(+) [RHEA:20641]
Step 4 of 9: 1-(5-phosphoribosyl)-5-[(5-phosphoribosylamino)methylideneamino]imidazole-4-carboxamide isomerase (EC 5.3.1.16). Genes: SI65_03114 (A0A1E3BMY9)
  1-(5-phospho-beta-D-ribosyl)-5-[(5-phospho-beta-D-ribosylamino)methylideneamino]imidazole-4-carboxamide = 5-[(5-phospho-1-deoxy-D-ribulos-1-ylimino)methylamino]-1-(5-phospho-beta-D-ribosyl)imidazole-4-carboxamide [RHEA:15469]
Step 5 of 9: imidazole glycerol-phosphate synthase (EC 4.3.2.10); glutaminase (EC 3.5.1.2). Genes: SI65_08757 (A0A1E3B689)
  5-[(5-phospho-1-deoxy-D-ribulos-1-ylimino)methylamino]-1-(5-phospho-beta-D-ribosyl)imidazole-4-carboxamide + L-glutamine = D-erythro-1-(imidazol-4-yl)glycerol 3-phosphate + 5-amino-1-(5-phospho-beta-D-ribosyl)imidazole-4-carboxamide + L-glutamate + H(+) [RHEA:24793]
  L-glutamine + H2O = L-glutamate + NH4(+) [RHEA:15889]
Step 6 of 9: imidazoleglycerol-phosphate dehydratase (EC 4.2.1.19). Genes: SI65_03466 (A0A1E3BHH0)
  D-erythro-1-(imidazol-4-yl)glycerol 3-phosphate = 3-(imidazol-4-yl)-2-oxopropyl phosphate + H2O [RHEA:11040]
Step 8 of 9: histidinol-phosphatase (EC 3.1.3.15). Genes: SI65_02427 (A0A1E3BKT5)
  L-histidinol phosphate + H2O = L-histidinol + phosphate [RHEA:14465]
